MapMan bin: Coenzyme metabolism > chlorophyll metabolism > chlorophyll biosynthesis > Mg-protoporphyrin IX monomethylester cyclase complex > catalytic component CRD1
Species: Chlamydomonas reinhardtii
Database: MapMan bin assignment (PLAZA 5.0)
Identifier: 7.13.1.3.1
Parent bin: Coenzyme metabolism > chlorophyll metabolism > chlorophyll biosynthesis > Mg-protoporphyrin IX monomethylester cyclase complex

Genes assigned to this bin (2):
- CHLRE_07g346050v5 (uncharacterized protein)
- CHLRE_12g510050v5 (uncharacterized protein)
